Pathway: Styrene degradation - Actinotignum timonense
KEGG pathway atim00643
Organism: Actinotignum timonense (Prokaryotes > Bacteria > Actinomycetota > Actinotignum)
Genes are placed on KEGG's reference pathway by orthology. The organism may not use every step.
Class: Metabolism > Xenobiotics biodegradation and metabolism

## Reactions
- Acrylamide => Acrylic acid. Acrylic acid + Ammonia <=> Acrylamide + H2O (R05551, EC 3.5.1.4). Catalysed by amidase: CYJ17_0003570.
- 2-Phenylacetamide => Phenylacetic acid. 2-Phenylacetamide + H2O <=> Phenylacetic acid + Ammonia (R02540, EC 3.5.1.4). Catalysed by amidase: CYJ17_0003570.
